Glutathione biosynthesis in Stakelama sediminis

Class: Sulfur metabolism. Proteins placed by automatic annotation (unreviewed entries).

Sub-pathway: glutathione from L-cysteine and L-glutamate
Step 2 of 2: glutathione synthase (EC 6.3.2.3). Genes: gshB (FHR23_000676, A0A840YW46)
  gamma-L-glutamyl-L-cysteine + glycine + ATP = glutathione + ADP + phosphate + H(+) [RHEA:13557]
